Methylglyoxal degradation in Sparus aurata

Class: Secondary metabolite metabolism. Proteins placed by automatic annotation (unreviewed entries).

Sub-pathway: (R)-lactate from methylglyoxal
Step 1 of 2: lactoylglutathione lyase (EC 4.4.1.5). Genes: LOC115573500 (A0A671U0Q2), glo1 (A0A671YMR3)
  (R)-S-lactoylglutathione = methylglyoxal + glutathione [RHEA:19069]
